Organism: Candidatus Entotheonella factor. Proteins placed by automatic annotation (unreviewed entries).

Sub-pathway: 4-methyl-5-(2-phosphoethyl)-thiazole from 5-(2-hydroxyethyl)-4-methylthiazole
Step 1 of 1: hydroxyethylthiazole kinase (EC 2.7.1.50). Genes: thiM (ETSY1_37020, W4L7D4)
  5-(2-hydroxyethyl)-4-methylthiazole + ATP = 4-methyl-5-(2-phosphooxyethyl)-thiazole + ADP + H(+) [RHEA:24212]

Sub-pathway: thiamine phosphate from 4-amino-2-methyl-5-diphosphomethylpyrimidine and 4-methyl-5-(2-phosphoethyl)-thiazole
Step 1 of 1: thiamine phosphate synthase (EC 2.5.1.3). Genes: thiE (ETSY1_13220, W4LR82)
  4-methyl-5-(2-phosphooxyethyl)-thiazole + 4-amino-2-methyl-5-(diphosphooxymethyl)pyrimidine + H(+) = thiamine phosphate + diphosphate [RHEA:22328]
  2-[(2R,5Z)-2-carboxy-4-methylthiazol-5(2H)-ylidene]ethyl phosphate + 4-amino-2-methyl-5-(diphosphooxymethyl)pyrimidine + 2 H(+) = thiamine phosphate + CO2 + diphosphate [RHEA:47844]
  2-(2-carboxy-4-methylthiazol-5-yl)ethyl phosphate + 4-amino-2-methyl-5-(diphosphooxymethyl)pyrimidine + 2 H(+) = thiamine phosphate + CO2 + diphosphate [RHEA:47848]
Step 1 of 1: thiamine phosphate synthase (EC 2.5.1.3). Genes: thiE (ETSY1_32560, W4LA44)
  4-methyl-5-(2-phosphooxyethyl)-thiazole + 4-amino-2-methyl-5-(diphosphooxymethyl)pyrimidine + H(+) = thiamine phosphate + diphosphate [RHEA:22328]
  2-(2-carboxy-4-methylthiazol-5-yl)ethyl phosphate + 4-amino-2-methyl-5-(diphosphooxymethyl)pyrimidine + 2 H(+) = thiamine phosphate + CO2 + diphosphate [RHEA:47848]
  2-[(2R,5Z)-2-carboxy-4-methylthiazol-5(2H)-ylidene]ethyl phosphate + 4-amino-2-methyl-5-(diphosphooxymethyl)pyrimidine + 2 H(+) = thiamine phosphate + CO2 + diphosphate [RHEA:47844]

Sub-pathway: thiamine diphosphate from thiamine phosphate
Step 1 of 1: thiamine-phosphate kinase (EC 2.7.4.16). Genes: thiL (ETSY1_21550, W4LHY3)
  thiamine phosphate + ATP = thiamine diphosphate + ADP [RHEA:15913]

Not placed at a step:
Member: tRNA uracil 4-sulfurtransferase (EC 2.8.1.4). Genes: thiI (ETSY1_07515, W4LU71)
  [ThiI sulfur-carrier protein]-S-sulfanyl-L-cysteine + a uridine in tRNA + 2 reduced [2Fe-2S]-[ferredoxin] + ATP + H(+) = [ThiI sulfur-carrier protein]-L-cysteine + a 4-thiouridine in tRNA + 2 oxidized [2Fe-2S]-[ferredoxin] + AMP + diphosphate [RHEA:24176]
  [ThiS sulfur-carrier protein]-C-terminal Gly-Gly-AMP + S-sulfanyl-L-cysteinyl-[cysteine desulfurase] + AH2 = [ThiS sulfur-carrier protein]-C-terminal-Gly-aminoethanethioate + L-cysteinyl-[cysteine desulfurase] + A + AMP + 2 H(+) [RHEA:43340]
Member: thiazole synthase (EC 2.8.1.10). Genes: thiG (ETSY1_32565, W4LAM1)
  [ThiS sulfur-carrier protein]-C-terminal-Gly-aminoethanethioate + 2-iminoacetate + 1-deoxy-D-xylulose 5-phosphate = [ThiS sulfur-carrier protein]-C-terminal Gly-Gly + 2-[(2R,5Z)-2-carboxy-4-methylthiazol-5(2H)-ylidene]ethyl phosphate + 2 H2O + H(+) [RHEA:26297]
Member: aminopyrimidine aminohydrolase (EC 3.5.99.2). Genes: ETSY1_30540 (W4LBJ4), ETSY1_29510 (W4LC76)
  4-amino-5-aminomethyl-2-methylpyrimidine + H2O = 4-amino-5-hydroxymethyl-2-methylpyrimidine + NH4(+) [RHEA:31799]
  thiamine + H2O = 5-(2-hydroxyethyl)-4-methylthiazole + 4-amino-5-hydroxymethyl-2-methylpyrimidine + H(+) [RHEA:17509]

Pathway: thiamine diphosphate biosynthesis (cofactor biosynthesis) in Candidatus Entotheonella factor.
